Pathway: NOD-like receptor signaling pathway - Lutra lutra (Eurasian river otter)
KEGG pathway llv04621
Organism: Lutra lutra (Eurasian river otter) (Eukaryotes > Animals > Mammals > Carnivora)
Derived from the reference map by orthology, which does not show that the pathway is active here.
Class: Organismal Systems > Immune system

Specific families of pattern recognition receptors are responsible for detecting various pathogens and generating innate immune responses. The intracellular NOD-like receptor (NLR) family contains more than 20 members in mammals and plays a pivotal role in the recognition of intracellular ligands. NOD1 and NOD2, two prototypic NLRs, sense the cytosolic presence of the bacterial peptidoglycan fragments that escaped from endosomal compartments, driving the activation of NF-{kappa}B and MAPK, cytokine production and apoptosis. On the other hand, a different set of NLRs induces caspase-1 activation through the assembly of multiprotein complexes called inflammasomes. The activated of caspase-1 regulates maturation of the pro-inflammatory cytokines IL-1B, IL-18 and drives pyroptosis.

Interactions and regulation (reference wiring, genes placed by orthology):
- SUGT1 activates NOD1.
- NOD1 activates ATG16L1 and RIPK2.
- ATG16L1 binds ATG5 and ATG12.
- ATG16L1 activates GABARAP group (GABARAP, GABARAPL2, GABARAPL1, MAP1LC3A, MAP1LC3C, MAP1LC3B, 125080657 [GABARAP], 125079924 [MAP1LC]).
- ATG12 activates GABARAP group.
- ATG5 binds ATG12.
- ATG5 activates GABARAP group.
- RIPK2 activates IKBKG.
- IKBKG binds CHUK/IKBKB.
- CHUK/IKBKB phosphorylates NFKBIA/NFKBIB.
- NFKBIA/NFKBIB dissociates from NFKB1/RELA.
- NFKB1/RELA activates IL1B, IL18, IL6, TNF, CXCL8, 125093820 [CXCL1_2_3]/125093821 [CXCL1_2_3]/125093822 [CXCL1_2_3], 125088018 [CCL2], CCL5 and CAMP.
- RIPK2 activates TAB1/TAB2/TAB3 and TRAF3.
- TRAF3 activates IKBKE.
- IKBKE binds TBK1 and TANK.
- IKBKE activates IRF3/IRF7 by phosphorylation.
- IRF3/IRF7 activates IFNB1 group (IFNB1, 125083482 [IFNA], 125083790 [IFNA], 125084017 [IFNA], 125084018 [IFNA], 125082970 [IFNA], 125083068 [IFNA], 125083069 [IFNA], 125083072 [IFNA], 125083073 [IFNA], 125083074 [IFNA], 125083075 [IFNA], 125083077 [IFNA], 125083078 [IFNA], 125083082 [IFNA], 125083083 [IFNA], 125083084 [IFNA]).
- TAB1/TAB2/TAB3 binds MAP3K7.
- MAP3K7 activates CHUK/IKBKB, MAPK1/MAPK3, MAPK9/MAPK8/MAPK10 and MAPK14 group (MAPK14, MAPK13, MAPK12, MAPK11, 125096321 [P38]) by phosphorylation.
- MAPK1/MAPK3 activates JUN by phosphorylation.
- JUN activates IL1B, IL18, IL6, TNF, CXCL8, 125093820 [CXCL1_2_3]/125093821 [CXCL1_2_3]/125093822 [CXCL1_2_3], 125088018 [CCL2], CCL5 and CAMP.
- MAPK14 group activates JUN by phosphorylation.
- MAPK9/MAPK8/MAPK10 activates JUN by phosphorylation.
- SHARPIN/RBCK1/RNF31 activates RIPK2 by ubiquitination.
- XIAP activates RIPK2 by ubiquitination.
- BIRC2/BIRC3 activates RIPK2 by ubiquitination.
- CARD6 activates RIPK2.
- TRIP6 activates RIPK2.
- CARD9 activates RIPK2.
- TRAF2/TRAF5/TRAF6 activates RIPK2.
- TNFAIP3 activates RIPK2.
- NOD2 activates MAVS.
- MAVS activates TRAF3.
- ERBIN inhibits NOD2.
- NOD2 activates RIPK2, ATG12, ATG5 and ATG16L1.
- NLRX1 inhibits MAVS.
- ATP activates P2RX7.
- CTSB activates NLRP3.
- NLRP3 binds CARD8 and 125091174 [PYCARD].
- BCL2 inhibits NLRP1.
- NLRP1 binds 125091174 [PYCARD].
- BCL2L1 inhibits NLRP1.
- NOD2 activates NLRP1.
- IRF9 binds STAT1/STAT2.
- Calcium cation activates CASR/GPRC6A.
- CASR/GPRC6A activates PLCB1 group (PLCB1, PLCB4, PLCB3, PLCB2).
- PLCB1 group activates D-myo-Inositol 1,4,5-trisphosphate.
- D-myo-Inositol 1,4,5-trisphosphate activates ITPR1/ITPR2/ITPR3.
- ITPR1/ITPR2/ITPR3 activates Calcium cation.
- Calcium cation activates NLRP3.
- RNASEL activates DHX33.
- DHX33 binds MAVS.
- MAVS activates NLRP3 by binding.
- MAVS binds MFN1/MFN2.
- NEK7 activates NLRP3.
- BRCC3 activates NLRP3.
- GPSM3 inhibits NLRP3.
- CASP8 binds FADD.
- 125078537 [CASP4] activates GSDMD.
- GSDMD activates NLRP3.
- TLR4 activates TICAM1 and MYD88.
- TICAM1 activates IRF3/IRF7.
- MYD88 activates IRAK4.
- IRAK4 binds TRAF6.
- IRAK4 activates IKBKG.
- NFKBIA/NFKBIB activates NFKB1/RELA by dissociation.
- NFKB1/RELA activates NLRP3.
- TRAF6 binds IKBKG.
- IFNB1 group activates IFNAR1/IFNAR2.
- IFNAR1/IFNAR2 activates JAK1 and TYK2.
- JAK1 binds TYK2.
- JAK1 activates STAT1/STAT2.
- NAMPT activates CYBB.
- CYBB binds 125088746 [CYBA].
- L-Homocysteine activates CYBB.
- RIPK1/RIPK3 activates DNM1L.
- TXNIP binds TXN/TXN2.
- TXNIP activates NLRP3.
- SUGT1 activates NLRP3.
- SUGT1 binds HSP90AB1 group (HSP90AB1, HSP90AA1, 125092011 [HSP90A], 125098939 [HSP90A]).
- HSP90AB1 group binds NLRP3.
- NLRP6 binds 125091174 [PYCARD].
- Nitric oxide inhibits NLRP3.
- 125100152 [IRGM]/125100153 [IRGM]/125100697 [IRGM] inhibits NLRP3.
- MEFV binds PSTPIP1.
- MEFV inhibits 125091174 [PYCARD].
- 125088582 [NLRP7] binds 125091174 [PYCARD].
- NLRP12 binds 125091174 [PYCARD].
- NLRP12 inhibits NFKB1/RELA.
- RHOA activates PKN1/PKN2.
- MNDA activates STING1.
- STING1 activates TBK1.
- TBK1 activates IRF3/IRF7 and NFKB1/RELA.
- NFKB1/RELA activates IFNB1 group.
- The complex of PKN1/PKN2 + YWHAE/125107588 [YWHAE]/125108683 [YWHAE] inhibits MEFV by phosphorylation.
- MEFV binds 125091174 [PYCARD].
- MNDA binds 125091174 [PYCARD].
- PSTPIP1 activates MEFV.

Genes:
- NOD1 (125080753): nucleotide-binding oligomerization domain-containing protein 1-like isoform X1 [K08727]
- RIPK2 (125098185): receptor-interacting serine/threonine-protein kinase 2 isoform X1 [K08846; EC 2.7.11.1]
- IKBKG (125091312): inhibitor of nuclear factor kappa-B kinase subunit gamma [K07210]
- CHUK (125084339): LOW QUALITY PROTEIN: inhibitor of nuclear factor kappa-B kinase subunit alpha-like [K04467; EC 2.7.11.10]
- IKBKB (125094028): inhibitor of nuclear factor kappa-B kinase subunit beta [K07209; EC 2.7.11.10]
- NFKBIB (125088499): NF-kappa-B inhibitor beta isoform X1 [K02581]
- NFKBIA (125105211): NF-kappa-B inhibitor alpha [K04734]
- NFKB1 (125093224): nuclear factor NF-kappa-B p105 subunit isoform X1 [K02580]
- RELA (125078405): transcription factor p65 isoform X1 [K04735]
- IL1B (125109148): interleukin-1 beta [K04519]
- IL18 (125110334): interleukin 18 [K05482]
- IL6 (125081177): interleukin 6 [K05405]
- TNF (125103142): tumor necrosis factor isoform X1 [K03156]
- CXCL8 (125094403): interleukin-8 [K10030]
- 125093820: C-X-C motif chemokine 1/2/3 [K05505]
- 125093821: C-X-C motif chemokine 1/2/3 [K05505]
- 125093822: C-X-C motif chemokine 1/2/3 [K05505]
- 125088018: C-C motif chemokine 2 [K14624]
- CCL5 (125087970): C-C motif chemokine 5 [K12499]
- CAMP (125090436): cathelicidin-6-like [K13916]
- 125094398: enteric beta-defensin-like [K21100]
- 125094408: beta-defensin 103A-like [K23126]
- NOD2 (125089231): nucleotide-binding oligomerization domain-containing protein 2 [K10165]
- MAP3K7 (125102400): LOW QUALITY PROTEIN: mitogen-activated protein kinase kinase kinase 7-like [K04427; EC 2.7.11.25]
- TAB1 (125106336): TAK1-binding protein 1 [K04403]
- TAB2 (125101867): TAK1-binding protein 2 [K04404]
- TAB3 (125091696): TAK1-binding protein 3 [K12793]
- MAPK1 (125081690): mitogen-activated protein kinase 1 [K04371; EC 2.7.11.24]
- MAPK3 (125090203): mitogen-activated protein kinase 3 [K04371; EC 2.7.11.24]
- MAPK9 (125099732): mitogen-activated protein kinase 9 isoform X1 [K04440; EC 2.7.11.24]
- MAPK8 (125084526): mitogen-activated protein kinase 8 isoform X1 [K04440; EC 2.7.11.24]
- MAPK10 (125093137): mitogen-activated protein kinase 10 isoform X1 [K04440; EC 2.7.11.24]
- MAPK14 (125101777): mitogen-activated protein kinase 14 isoform X1 [K04441; EC 2.7.11.24]
- MAPK13 (125103018): mitogen-activated protein kinase 13 [K04441; EC 2.7.11.24]
- 125096321: mitogen-activated protein kinase 13-like [K04441; EC 2.7.11.24]
- MAPK12 (125106184): mitogen-activated protein kinase 12 isoform X1 [K04441; EC 2.7.11.24]
- MAPK11 (125106185): mitogen-activated protein kinase 11 isoform X1 [K04441; EC 2.7.11.24]
- JUN (125098159): transcription factor Jun [K04448]
- ATG16L1 (125095227): autophagy-related protein 16-1 isoform X1 [K17890]
- ATG5 (125102644): autophagy protein 5 isoform X1 [K08339]
- ATG12 (125099790): ubiquitin-like protein ATG12 isoform X1 [K08336]
- 125080657: gamma-aminobutyric acid receptor-associated protein-like 2 [K08341]
- GABARAP (125087813): gamma-aminobutyric acid receptor-associated protein [K08341]
- GABARAPL2 (125089849): gamma-aminobutyric acid receptor-associated protein-like 2 [K08341]
- GABARAPL1 (125107167): gamma-aminobutyric acid receptor-associated protein-like 1 [K08341]
- MAP1LC3A (125109681): microtubule-associated proteins 1A/1B light chain 3A [K10435]
- MAP1LC3C (125086434): microtubule-associated proteins 1A/1B light chain 3C-like [K10435]
- 125079924: microtubule-associated proteins 1A/1B light chain 3B-like [K10435]
- MAP1LC3B (125089822): microtubule-associated proteins 1A/1B light chain 3B [K10435]
- SUGT1 (125094658): protein SGT1 homolog [K12795]
- SHARPIN (125097462): sharpin-like isoform X1 [K20894]
- RBCK1 (125108516): LOW QUALITY PROTEIN: ranBP-type and C3HC4-type zinc finger-containing protein 1-like [K10630; EC 2.3.2.31]
- RNF31 (125104308): E3 ubiquitin-protein ligase RNF31 isoform X1 [K11974; EC 2.3.2.31]
- XIAP (125091577): E3 ubiquitin-protein ligase XIAP isoform X1 [K04725; EC 2.3.2.27]
- CARD6 (125100164): caspase recruitment domain-containing protein 6-like isoform X1 [K12797]
- TRIP6 (125090318): thyroid receptor-interacting protein 6 [K12792]
- ERBIN (125099743): erbin isoform X1 [K12796]
- BIRC2 (125079331): baculoviral IAP repeat-containing protein 2/3 [K16060]
- BIRC3 (125079332): baculoviral IAP repeat-containing protein 2/3 [K16060]
- TRAF2 (125083298): TNF receptor-associated factor 2 isoform X1 [K03173; EC 2.3.2.27]
- TRAF5 (125085695): TNF receptor-associated factor 5 [K09849]
- TRAF6 (125078866): TNF receptor-associated factor 6 [K03175; EC 2.3.2.27]
- CARD9 (125082910): caspase recruitment domain-containing protein 9-like isoform X1 [K12794]
- TNFAIP3 (125102704): tumor necrosis factor alpha-induced protein 3 [K11859; EC 3.4.19.12]
- MAVS (125108204): mitochondrial antiviral-signaling protein [K12648]
- TRAF3 (125103668): TNF receptor-associated factor 3 [K03174]
- TBK1 (125106807): serine/threonine-protein kinase TBK1 [K05410; EC 2.7.11.10]
- IKBKE (125085960): inhibitor of nuclear factor kappa-B kinase subunit epsilon isoform X1 [K07211; EC 2.7.11.10]
- TANK (125095469): TRAF family member-associated NF-kappa-B activator [K12650]
- IRF3 (125088511): interferon regulatory factor 3-like isoform X1 [K05411]
- IRF7 (125078240): interferon regulatory factor 7-like isoform X1 [K09447]
- 125083482: interferon alpha [K05414]
- 125083790: interferon alpha [K05414]
- 125084017: interferon alpha [K05414]
- 125084018: interferon alpha [K05414]
- 125082970: interferon alpha [K05414]
- 125083068: interferon alpha [K05414]
- 125083069: interferon alpha [K05414]
- 125083072: interferon alpha [K05414]
- 125083073: interferon alpha [K05414]
- 125083074: interferon alpha [K05414]
- 125083075: interferon alpha [K05414]
- 125083077: interferon alpha [K05414]
- 125083078: interferon alpha [K05414]
- 125083082: interferon alpha [K05414]
- 125083083: interferon alpha [K05414]
- 125083084: interferon alpha [K05414]
- IFNB1 (125083789): interferon beta [K05415]
- NLRX1 (125079132): NLR family member X1 [K12653]
- ANTXR1 (125108696): anthrax toxin receptor 1 isoform X1 [K20909]
- ANTXR2 (125093903): anthrax toxin receptor 2 isoform X1 [K20909]
- NLRP1 (125087375): NACHT, LRR and PYD domains-containing protein 1-like isoform X1 [K12798]
- 125091174: apoptosis-associated speck-like protein containing a CARD isoform X1 [K12799]
- BCL2 (125081686): apoptosis regulator Bcl-2 isoform X1 [K02161]
- BCL2L1 (125108270): bcl-2-like protein 1 [K04570]
- CTSB (125092926): cathepsin B isoform X1 [K01363; EC 3.4.22.1]
- NLRP3 (125100831): LOW QUALITY PROTEIN: NACHT, LRR and PYD domains-containing protein 3-like [K12800]
- PANX1 (125079017): pannexin-1-like [K03443]
- P2RX7 (125081679): P2X purinoceptor 7-like [K05220]
- TRPM2 (125093441): transient receptor potential cation channel subfamily M member 2-like isoform X1 [K04977; EC 3.6.1.13]
- TRPM7 (125103869): transient receptor potential cation channel subfamily M member 7 [K04982; EC 2.7.11.1]
- TRPV2 (125087238): transient receptor potential cation channel subfamily V member 2-like [K04971]
- CASR (125103649): extracellular calcium-sensing receptor isoform X1 [K04612]
- GPRC6A (125102613): G-protein coupled receptor family C group 6 member A [K04622]
- PLCB1 (125108695): LOW QUALITY PROTEIN: 1-phosphatidylinositol 4,5-bisphosphate phosphodiesterase beta-1-like [K05858; EC 3.1.4.11]
- PLCB4 (125108926): 1-phosphatidylinositol 4,5-bisphosphate phosphodiesterase beta-4 isoform X1 [K05858; EC 3.1.4.11]
- PLCB3 (125110237): 1-phosphatidylinositol 4,5-bisphosphate phosphodiesterase beta-3 [K05858; EC 3.1.4.11]
- PLCB2 (125105190): 1-phosphatidylinositol 4,5-bisphosphate phosphodiesterase beta-2 isoform X1 [K05858; EC 3.1.4.11]
- ITPR1 (125109360): inositol 1,4,5-trisphosphate receptor type 1 isoform X1 [K04958]
- ITPR2 (125107116): inositol 1,4,5-triphosphate receptor type 2 [K04959]
- ITPR3 (125103123): inositol 1,4,5-trisphosphate receptor type 3 isoform X1 [K04960]
- VDAC1 (125100315): voltage-dependent anion channel protein 1 [K05862]
- 125081242: voltage-dependent anion channel protein 1 [K05862]
- VDAC2 (125084591): voltage-dependent anion channel protein 2 [K15040]
- VDAC3 (125092799): voltage-dependent anion channel protein 3 [K15041]
- MCU (125084524): calcium uniporter protein, mitochondrial [K20858]
- OAS3 (125082013): 2'-5'-oligoadenylate synthase 3-like isoform X1 [K14216; EC 2.7.7.84]
- OAS2 (125082014): LOW QUALITY PROTEIN: 2'-5'-oligoadenylate synthase 2-like [K14216; EC 2.7.7.84]
- OAS1 (125082372): LOW QUALITY PROTEIN: 2'-5'-oligoadenylate synthase 1-like [K14216; EC 2.7.7.84]
- RNASEL (125085907): 2-5A-dependent ribonuclease-like isoform X1 [K01165]
- DHX33 (125087379): ATP-dependent RNA helicase DHX33 isoform X1 [K17820; EC 5.6.2.6]
- MFN1 (125100641): mitofusin-1 isoform X1 [K21356; EC 3.6.5.-]
- MFN2 (125098037): mitofusin-2 isoform X1 [K06030; EC 3.6.5.-]
- RIPK1 (125103136): receptor-interacting serine/threonine-protein kinase 1-like [K02861; EC 2.7.11.1]
- RIPK3 (125104721): receptor-interacting serine/threonine-protein kinase 3-like isoform X1 [K08847; EC 2.7.11.1]
- DNM1L (125106039): dynamin-1-like protein isoform X1 [K17065; EC 3.6.5.5]
- NAMPT (125081189): nicotinamide phosphoribosyltransferase [K03462; EC 2.4.2.12]
- CYBB (125091990): LOW QUALITY PROTEIN: cytochrome b-245 heavy chain-like [K21421; EC 1.-.-.-]
- 125088746: cytochrome b-245 light chain [K08009]
- TXNIP (125097920): thioredoxin-interacting protein [K20910]
- TXN (125083570): thioredoxin [K03671]
- TXN2 (125106659): thioredoxin, mitochondrial [K03671]
- NEK7 (125085643): LOW QUALITY PROTEIN: serine/threonine-protein kinase Nek7-like [K20876; EC 2.7.11.34]
- BRCC3 (125092432): lys-63-specific deubiquitinase BRCC36 isoform X1 [K11864; EC 3.4.19.-]
- 125092011: heat shock protein HSP 90-alpha-like [K04079]
- HSP90AB1 (125101710): heat shock protein HSP 90-beta [K04079]
- HSP90AA1 (125104755): heat shock protein HSP 90-alpha [K04079]
- 125098939: heat shock protein HSP 90-alpha-like [K04079]
- CARD8 (125089316): caspase recruitment domain-containing protein 8-like isoform X1 [K12801]
- GPSM3 (125103215): G-protein-signaling modulator 3-like [K15838]
- 125100152: LOW QUALITY PROTEIN: immunity-related GTPase family M protein 1-like [K14139; EC 3.6.5.-]
- 125100153: LOW QUALITY PROTEIN: immunity-related GTPase family M protein 1-like [K14139; EC 3.6.5.-]
- 125100697: immunity-related GTPase family M protein-like [K14139; EC 3.6.5.-]
- MEFV (125090754): pyrin-like isoform X1 [K12803]
- PSTPIP1 (125104664): proline-serine-threonine phosphatase-interacting protein 1 isoform X1 [K12804]
- CASP8 (125094998): caspase-8-like isoform X1 [K04398; EC 3.4.22.61]
- FADD (125079328): FAS-associated death domain protein [K02373]
- 125078536: caspase 12 [K04741; EC 3.4.22.-]
- NLRP6 (125079916): NACHT, LRR and PYD domains-containing protein 6-like [K20863]
- 125088582: LOW QUALITY PROTEIN: NACHT, LRR and PYD domains-containing protein 7-like [K20864]
- NLRP12 (125089406): LOW QUALITY PROTEIN: NACHT, LRR and PYD domains-containing protein 12-like [K20865]
- PRKCD (125078754): protein kinase C delta type [K06068; EC 2.7.11.13]
- MNDA (125085700): interferon-activable protein 203-like isoform X1 [K20914]
- TP53BP1 (125104129): TP53-binding protein 1 isoform X1 [K20915]
- RHOA (125080203): transforming protein RhoA [K04513]
- PKN1 (125083405): serine/threonine-protein kinase N1 isoform X1 [K06071; EC 2.7.11.13]
- PKN2 (125097193): serine/threonine-protein kinase N2 [K23691; EC 2.7.11.13]
- 125107588: 14-3-3 protein epsilon [K06630]
- 125108683: 14-3-3 protein epsilon-like [K06630]
- YWHAE (125087039): 14-3-3 protein epsilon isoform X1 [K06630]
- 125097366: guanylate-binding protein 4-like [K20899]
- 125097491: guanylate-binding protein 4-like isoform X1 [K20899]
- GBP1 (125098708): LOW QUALITY PROTEIN: guanylate-binding protein 1-like [K20899]
- 125078537: LOW QUALITY PROTEIN: caspase-13-like [K04394; EC 3.4.22.57, 3.4.22.64]
- GSDMD (125097200): gasdermin-D-like [K20917]
- IFNAR1 (125095023): interferon receptor 1 [K05130]
- IFNAR2 (125095032): interferon receptor 2 [K05131]
- JAK1 (125097987): tyrosine-protein kinase JAK1 [K11217; EC 2.7.10.2]
- TYK2 (125084878): non-receptor tyrosine-protein kinase TYK2-like isoform X1 [K11219; EC 2.7.10.2]
- STAT1 (125095018): signal transducer and activator of transcription 1-alpha/beta isoform X1 [K11220]
- STAT2 (125106747): signal transducer and activator of transcription 2-like isoform X1 [K11221]
- IRF9 (125104318): interferon regulatory factor 9-like [K04693]
- TLR4 (125083203): toll-like receptor 4 [K10160]
- TICAM1 (125088060): toll-like receptor adapter molecule 1 [K05842]
- MYD88 (125106441): myeloid differentiation primary response protein MyD88 [K04729]
- IRAK4 (125106124): interleukin-1 receptor-associated kinase 4 [K04733; EC 2.7.11.1]
- STING1 (125099664): stimulator of interferon genes protein-like [K12654]

Compounds on the reference map, across all species:
ATP; Calcium cation; L-Homocysteine; Potassium cation; Nitric oxide; D-myo-Inositol 1,4,5-trisphosphate

Related pathways:
- MAPK signaling pathway; NF-kappa B signaling pathway; Autophagy - animal; Toll-like receptor signaling pathway
